Fatty acid synthesis in Bradyrhizobium elkanii USDA 76 (part 2 of 3)
Subsystem of AGORA2 Bradyrhizobium elkanii USDA 76, a genome-scale metabolic model of Bradyrhizobium elkanii USDA 76, version 2.01. It holds 136 reactions and 143 genes.

76. 2-Methylprop-2-enoyl-CoA (2-Methylbut-2-enoyl-CoA) (ECOAH9), EC 4.2.1.17
   2-methylcrotonoyl-CoA(4-) + Water ⇌ (2S,3S)-3-hydroxy-2-methylbutanoyl-CoA(4-)  (cytosol)
   Genes: (g.32186.CDS.4698 or g.32186.CDS.7960 or g.32186.CDS.4741 or g.32186.CDS.7134 or g.32186.CDS.4038 or g.32186.CDS.7491 or g.32186.CDS.8658 or g.32186.CDS.8602 or g.32186.CDS.2998 or g.32186.CDS.3606 or g.32186.CDS.8091 or g.32186.CDS.799 or g.32186.CDS.4212 or g.32186.CDS.376 or g.32186.CDS.4797 or g.32186.CDS.3082 or g.32186.CDS.8676 or g.32186.CDS.4206 or g.32186.CDS.7547 or g.32186.CDS.1194 or g.32186.CDS.320 or g.32186.CDS.4074 or g.32186.CDS.3272 or g.32186.CDS.4529 or g.32186.CDS.3984 or g.32186.CDS.8236 or g.32186.CDS.4992 or g.32186.CDS.282 or g.32186.CDS.7118 or g.32186.CDS.1066 or g.32186.CDS.1924 or g.32186.CDS.7113 or g.32186.CDS.3337 or g.32186.CDS.774 or g.32186.CDS.8186 or g.32186.CDS.1418 or g.32186.CDS.551 or g.32186.CDS.7498 or g.32186.CDS.189 or g.32186.CDS.4012 or g.32186.CDS.8443) or g.32186.CDS.468

77. 3-hydroxyacyl-CoA dehydrogenase (2-Methylacetoacetyl-CoA) (HACD9), EC 1.1.1.35
   (2S,3S)-3-hydroxy-2-methylbutanoyl-CoA(4-) + Nicotinamide adenine dinucleotide ⇌ 2-methylacetoacetyl-CoA(4-) + proton + Nicotinamide adenine dinucleotide - reduced  (cytosol)
   Genes: (g.32186.CDS.468 and (g.32186.CDS.6991 or g.32186.CDS.2826 or g.32186.CDS.468 or g.32186.CDS.189 or g.32186.CDS.7960)) or (g.32186.CDS.189 or g.32186.CDS.7960 or g.32186.CDS.468 or g.32186.CDS.2826 or g.32186.CDS.6991)

78. fatty-acid--CoA ligase (tetradecanoate) (FACOAL140)
   ATP + Coenzyme A + tetradecanoate (n-C14:0) ⇌ AMP + Diphosphate + Tetradecanoyl-CoA (n-C14:0CoA)  (cytosol)
   Genes: g.32186.CDS.4042 or g.32186.CDS.1320 or g.32186.CDS.8036 or g.32186.CDS.2916 or g.32186.CDS.938 or g.32186.CDS.2800 or g.32186.CDS.6708 or g.32186.CDS.790 or g.32186.CDS.6140 or g.32186.CDS.1951 or g.32186.CDS.1814 or g.32186.CDS.4169 or g.32186.CDS.3149 or g.32186.CDS.7447 or g.32186.CDS.381 or g.32186.CDS.4003 or g.32186.CDS.1304 or g.32186.CDS.1120 or g.32186.CDS.2385 or g.32186.CDS.5722 or g.32186.CDS.2910 or g.32186.CDS.4449 or g.32186.CDS.5195 or g.32186.CDS.1651 or g.32186.CDS.1829 or g.32186.CDS.7803 or g.32186.CDS.1608 or g.32186.CDS.2478 or g.32186.CDS.151 or g.32186.CDS.4066 or g.32186.CDS.7816 or g.32186.CDS.2172 or g.32186.CDS.3429 or g.32186.CDS.8269 or g.32186.CDS.6838 or g.32186.CDS.8985 or g.32186.CDS.497 or g.32186.CDS.918 or g.32186.CDS.4815 or g.32186.CDS.8114 or g.32186.CDS.37 or g.32186.CDS.4866

79. C160 Fatty Acid Activation (FACOAL160i), EC 6.2.1.3
   ATP + Coenzyme A + Hexadecanoate (n-C16:0) → AMP + Palmitoyl-CoA (n-C16:0CoA) + Diphosphate  (cytosol)
   Genes: g.32186.CDS.4866 or g.32186.CDS.497 or g.32186.CDS.8985 or g.32186.CDS.918 or g.32186.CDS.8114 or g.32186.CDS.4815 or g.32186.CDS.37 or g.32186.CDS.2172 or g.32186.CDS.3429 or g.32186.CDS.8269 or g.32186.CDS.6838 or g.32186.CDS.2478 or g.32186.CDS.4066 or g.32186.CDS.151 or g.32186.CDS.7816 or g.32186.CDS.1608 or g.32186.CDS.7803 or g.32186.CDS.1651 or g.32186.CDS.5195 or g.32186.CDS.1829 or g.32186.CDS.5722 or g.32186.CDS.2910 or g.32186.CDS.4449 or g.32186.CDS.4003 or g.32186.CDS.1304 or g.32186.CDS.2385 or g.32186.CDS.1120 or g.32186.CDS.381 or g.32186.CDS.1814 or g.32186.CDS.3149 or g.32186.CDS.4169 or g.32186.CDS.7447 or g.32186.CDS.790 or g.32186.CDS.1951 or g.32186.CDS.6140 or g.32186.CDS.6708 or g.32186.CDS.2800 or g.32186.CDS.4042 or g.32186.CDS.1320 or g.32186.CDS.2916 or g.32186.CDS.8036 or g.32186.CDS.938

80. Fatty-Acid- Coenzyme A Ligase (Hexadecenoate) (FACOAL161)
   ATP + Coenzyme A + Hexadecenoate (n-C16:1) ⇌ AMP + Hexadecenoyl-CoA (n-C16:1CoA) + Diphosphate  (cytosol)
   Genes: g.32186.CDS.6708 or g.32186.CDS.2800 or g.32186.CDS.938 or g.32186.CDS.8036 or g.32186.CDS.2916 or g.32186.CDS.1320 or g.32186.CDS.4042 or g.32186.CDS.7447 or g.32186.CDS.4169 or g.32186.CDS.1814 or g.32186.CDS.3149 or g.32186.CDS.1951 or g.32186.CDS.6140 or g.32186.CDS.790 or g.32186.CDS.2385 or g.32186.CDS.1120 or g.32186.CDS.1304 or g.32186.CDS.4003 or g.32186.CDS.381 or g.32186.CDS.1829 or g.32186.CDS.5195 or g.32186.CDS.1651 or g.32186.CDS.4449 or g.32186.CDS.2910 or g.32186.CDS.5722 or g.32186.CDS.1608 or g.32186.CDS.7803 or g.32186.CDS.6838 or g.32186.CDS.8269 or g.32186.CDS.2172 or g.32186.CDS.3429 or g.32186.CDS.7816 or g.32186.CDS.4066 or g.32186.CDS.151 or g.32186.CDS.2478 or g.32186.CDS.4866 or g.32186.CDS.37 or g.32186.CDS.4815 or g.32186.CDS.8114 or g.32186.CDS.497 or g.32186.CDS.8985 or g.32186.CDS.918

81. C180 Fatty Acid Activation (FACOAL180i), EC 6.2.1.3
   ATP + Coenzyme A + octadecanoate (n-C18:0) → AMP + Diphosphate + Stearoyl-CoA (n-C18:0CoA)  (cytosol)
   Genes: g.32186.CDS.7447 or g.32186.CDS.4169 or g.32186.CDS.1814 or g.32186.CDS.3149 or g.32186.CDS.790 or g.32186.CDS.1951 or g.32186.CDS.6140 or g.32186.CDS.2800 or g.32186.CDS.6708 or g.32186.CDS.938 or g.32186.CDS.1320 or g.32186.CDS.4042 or g.32186.CDS.8036 or g.32186.CDS.2916 or g.32186.CDS.5195 or g.32186.CDS.1651 or g.32186.CDS.1829 or g.32186.CDS.5722 or g.32186.CDS.4449 or g.32186.CDS.2910 or g.32186.CDS.2385 or g.32186.CDS.1120 or g.32186.CDS.4003 or g.32186.CDS.1304 or g.32186.CDS.381 or g.32186.CDS.1608 or g.32186.CDS.7803 or g.32186.CDS.4866 or g.32186.CDS.4815 or g.32186.CDS.8114 or g.32186.CDS.37 or g.32186.CDS.497 or g.32186.CDS.918 or g.32186.CDS.8985 or g.32186.CDS.8269 or g.32186.CDS.6838 or g.32186.CDS.2172 or g.32186.CDS.3429 or g.32186.CDS.7816 or g.32186.CDS.2478 or g.32186.CDS.151 or g.32186.CDS.4066

82. C181 Fatty Acid Activation (FACOAL181i), EC 6.2.1.3
   ATP + Coenzyme A + octadecenoate (n-C18:1) → AMP + Octadecenoyl-CoA (n-C18:1CoA) + Diphosphate  (cytosol)
   Genes: g.32186.CDS.381 or g.32186.CDS.1120 or g.32186.CDS.2385 or g.32186.CDS.4003 or g.32186.CDS.1304 or g.32186.CDS.5722 or g.32186.CDS.4449 or g.32186.CDS.2910 or g.32186.CDS.5195 or g.32186.CDS.1651 or g.32186.CDS.1829 or g.32186.CDS.938 or g.32186.CDS.4042 or g.32186.CDS.1320 or g.32186.CDS.2916 or g.32186.CDS.8036 or g.32186.CDS.6708 or g.32186.CDS.2800 or g.32186.CDS.790 or g.32186.CDS.1951 or g.32186.CDS.6140 or g.32186.CDS.7447 or g.32186.CDS.3149 or g.32186.CDS.4169 or g.32186.CDS.1814 or g.32186.CDS.7816 or g.32186.CDS.2478 or g.32186.CDS.151 or g.32186.CDS.4066 or g.32186.CDS.8269 or g.32186.CDS.6838 or g.32186.CDS.3429 or g.32186.CDS.2172 or g.32186.CDS.8114 or g.32186.CDS.4815 or g.32186.CDS.37 or g.32186.CDS.497 or g.32186.CDS.8985 or g.32186.CDS.918 or g.32186.CDS.4866 or g.32186.CDS.7803 or g.32186.CDS.1608

83. fatty-acid--CoA ligase (ANTEISO15) (FACOALAI15), EC 6.2.1.3
   ATP + Coenzyme A + Fatty acid (Anteiso-C15:0) ⇌ fa4coa,Anteiso-C15:0 CoA Anteisopentadecanoyl-CoA + AMP + Diphosphate  (cytosol)
   Genes: g.32186.CDS.7803 or g.32186.CDS.1608 or g.32186.CDS.4815 or g.32186.CDS.8114 or g.32186.CDS.37 or g.32186.CDS.8985 or g.32186.CDS.497 or g.32186.CDS.918 or g.32186.CDS.4866 or g.32186.CDS.7816 or g.32186.CDS.2478 or g.32186.CDS.4066 or g.32186.CDS.151 or g.32186.CDS.8269 or g.32186.CDS.6838 or g.32186.CDS.2172 or g.32186.CDS.3429 or g.32186.CDS.790 or g.32186.CDS.1951 or g.32186.CDS.6140 or g.32186.CDS.7447 or g.32186.CDS.1814 or g.32186.CDS.4169 or g.32186.CDS.3149 or g.32186.CDS.938 or g.32186.CDS.1320 or g.32186.CDS.4042 or g.32186.CDS.2916 or g.32186.CDS.8036 or g.32186.CDS.2800 or g.32186.CDS.6708 or g.32186.CDS.5722 or g.32186.CDS.2910 or g.32186.CDS.4449 or g.32186.CDS.1651 or g.32186.CDS.5195 or g.32186.CDS.1829 or g.32186.CDS.381 or g.32186.CDS.1120 or g.32186.CDS.2385 or g.32186.CDS.4003 or g.32186.CDS.1304

84. fatty-acid--CoA ligase (ANTEISO17) (FACOALAI17), EC 6.2.1.3
   ATP + Coenzyme A + Fatty acid (Anteiso-C17:0) ⇌ fa12coa,Anteiso-C17:0 CoA Anteisoheptadecanoyl-CoA + AMP + Diphosphate  (cytosol)
   Genes: g.32186.CDS.1120 or g.32186.CDS.2385 or g.32186.CDS.4003 or g.32186.CDS.1304 or g.32186.CDS.381 or g.32186.CDS.1651 or g.32186.CDS.5195 or g.32186.CDS.1829 or g.32186.CDS.5722 or g.32186.CDS.4449 or g.32186.CDS.2910 or g.32186.CDS.2800 or g.32186.CDS.6708 or g.32186.CDS.938 or g.32186.CDS.1320 or g.32186.CDS.4042 or g.32186.CDS.8036 or g.32186.CDS.2916 or g.32186.CDS.7447 or g.32186.CDS.1814 or g.32186.CDS.4169 or g.32186.CDS.3149 or g.32186.CDS.790 or g.32186.CDS.6140 or g.32186.CDS.1951 or g.32186.CDS.8269 or g.32186.CDS.6838 or g.32186.CDS.3429 or g.32186.CDS.2172 or g.32186.CDS.7816 or g.32186.CDS.2478 or g.32186.CDS.4066 or g.32186.CDS.151 or g.32186.CDS.4866 or g.32186.CDS.4815 or g.32186.CDS.8114 or g.32186.CDS.37 or g.32186.CDS.918 or g.32186.CDS.497 or g.32186.CDS.8985 or g.32186.CDS.1608 or g.32186.CDS.7803

85. fatty-acid--CoA ligase (ISO14) (FACOALI14), EC 6.2.1.3
   ATP + Coenzyme A + Fatty acid (Iso-C14:0) ⇌ AMP + fa1coa,Iso-C14:0 CoA Isotetradecanoyl-CoA + Diphosphate  (cytosol)
   Genes: g.32186.CDS.4169 or g.32186.CDS.1814 or g.32186.CDS.3149 or g.32186.CDS.7447 or g.32186.CDS.790 or g.32186.CDS.1951 or g.32186.CDS.6140 or g.32186.CDS.6708 or g.32186.CDS.2800 or g.32186.CDS.4042 or g.32186.CDS.1320 or g.32186.CDS.8036 or g.32186.CDS.2916 or g.32186.CDS.938 or g.32186.CDS.5195 or g.32186.CDS.1651 or g.32186.CDS.1829 or g.32186.CDS.5722 or g.32186.CDS.4449 or g.32186.CDS.2910 or g.32186.CDS.4003 or g.32186.CDS.1304 or g.32186.CDS.1120 or g.32186.CDS.2385 or g.32186.CDS.381 or g.32186.CDS.1608 or g.32186.CDS.7803 or g.32186.CDS.4866 or g.32186.CDS.497 or g.32186.CDS.918 or g.32186.CDS.8985 or g.32186.CDS.8114 or g.32186.CDS.4815 or g.32186.CDS.37 or g.32186.CDS.3429 or g.32186.CDS.2172 or g.32186.CDS.8269 or g.32186.CDS.6838 or g.32186.CDS.2478 or g.32186.CDS.4066 or g.32186.CDS.151 or g.32186.CDS.7816

86. fatty-acid--CoA ligase (ISO15) (FACOALI15), EC 6.2.1.3
   ATP + Coenzyme A + Fatty acid (Iso-C15:0) ⇌ AMP + fa3coa,Iso-C15:0 CoA Isopentadecanoyl-CoA + Diphosphate  (cytosol)
   Genes: g.32186.CDS.1608 or g.32186.CDS.7803 or g.32186.CDS.4866 or g.32186.CDS.4815 or g.32186.CDS.8114 or g.32186.CDS.37 or g.32186.CDS.497 or g.32186.CDS.918 or g.32186.CDS.8985 or g.32186.CDS.8269 or g.32186.CDS.6838 or g.32186.CDS.3429 or g.32186.CDS.2172 or g.32186.CDS.7816 or g.32186.CDS.2478 or g.32186.CDS.4066 or g.32186.CDS.151 or g.32186.CDS.7447 or g.32186.CDS.1814 or g.32186.CDS.4169 or g.32186.CDS.3149 or g.32186.CDS.790 or g.32186.CDS.1951 or g.32186.CDS.6140 or g.32186.CDS.2800 or g.32186.CDS.6708 or g.32186.CDS.938 or g.32186.CDS.1320 or g.32186.CDS.4042 or g.32186.CDS.8036 or g.32186.CDS.2916 or g.32186.CDS.5195 or g.32186.CDS.1651 or g.32186.CDS.1829 or g.32186.CDS.5722 or g.32186.CDS.2910 or g.32186.CDS.4449 or g.32186.CDS.1120 or g.32186.CDS.2385 or g.32186.CDS.4003 or g.32186.CDS.1304 or g.32186.CDS.381

87. fatty-acid--CoA ligase (ISO16) (FACOALI16), EC 6.2.1.3
   ATP + Coenzyme A + Fatty acid (iso-C16:0) ⇌ AMP + fa6coa,Iso-C16:0 CoA Isohexadecanoyl-CoA + Diphosphate  (cytosol)
   Genes: g.32186.CDS.381 or g.32186.CDS.4003 or g.32186.CDS.1304 or g.32186.CDS.1120 or g.32186.CDS.2385 or g.32186.CDS.5722 or g.32186.CDS.4449 or g.32186.CDS.2910 or g.32186.CDS.1651 or g.32186.CDS.5195 or g.32186.CDS.1829 or g.32186.CDS.4042 or g.32186.CDS.1320 or g.32186.CDS.8036 or g.32186.CDS.2916 or g.32186.CDS.938 or g.32186.CDS.2800 or g.32186.CDS.6708 or g.32186.CDS.790 or g.32186.CDS.6140 or g.32186.CDS.1951 or g.32186.CDS.1814 or g.32186.CDS.4169 or g.32186.CDS.3149 or g.32186.CDS.7447 or g.32186.CDS.2478 or g.32186.CDS.4066 or g.32186.CDS.151 or g.32186.CDS.7816 or g.32186.CDS.3429 or g.32186.CDS.2172 or g.32186.CDS.8269 or g.32186.CDS.6838 or g.32186.CDS.918 or g.32186.CDS.497 or g.32186.CDS.8985 or g.32186.CDS.8114 or g.32186.CDS.4815 or g.32186.CDS.37 or g.32186.CDS.4866 or g.32186.CDS.7803 or g.32186.CDS.1608

88. fatty-acid--CoA ligase (ISO17) (FACOALI17), EC 6.2.1.3
   ATP + Coenzyme A + Fatty acid (Iso-C17:0) ⇌ AMP + fa11coa, Iso-C17:0 CoA Isoheptadecanoyl-CoA + Diphosphate  (cytosol)
   Genes: g.32186.CDS.4003 or g.32186.CDS.1304 or g.32186.CDS.1120 or g.32186.CDS.2385 or g.32186.CDS.381 or g.32186.CDS.1651 or g.32186.CDS.5195 or g.32186.CDS.1829 or g.32186.CDS.5722 or g.32186.CDS.4449 or g.32186.CDS.2910 or g.32186.CDS.2800 or g.32186.CDS.6708 or g.32186.CDS.4042 or g.32186.CDS.1320 or g.32186.CDS.8036 or g.32186.CDS.2916 or g.32186.CDS.938 or g.32186.CDS.3149 or g.32186.CDS.1814 or g.32186.CDS.4169 or g.32186.CDS.7447 or g.32186.CDS.790 or g.32186.CDS.6140 or g.32186.CDS.1951 or g.32186.CDS.3429 or g.32186.CDS.2172 or g.32186.CDS.8269 or g.32186.CDS.6838 or g.32186.CDS.2478 or g.32186.CDS.151 or g.32186.CDS.4066 or g.32186.CDS.7816 or g.32186.CDS.4866 or g.32186.CDS.497 or g.32186.CDS.918 or g.32186.CDS.8985 or g.32186.CDS.4815 or g.32186.CDS.8114 or g.32186.CDS.37 or g.32186.CDS.1608 or g.32186.CDS.7803

89. 3-hydroxyacyl-CoA dehydrogenase (acetoacetyl-CoA) (HACD1), EC 1.1.1.35
   Acetoacetyl-CoA + proton + Nicotinamide adenine dinucleotide - reduced ⇌ (S)-3-hydroxybutanoyl-CoA(4-) + Nicotinamide adenine dinucleotide  (cytosol)
   Genes: ((g.32186.CDS.468 or g.32186.CDS.7960 or g.32186.CDS.189 or g.32186.CDS.6991 or g.32186.CDS.2826) and g.32186.CDS.468) or (g.32186.CDS.6991 or g.32186.CDS.2826 or g.32186.CDS.189 or g.32186.CDS.7960 or g.32186.CDS.468)

90. 3-hydroxyacyl-CoA dehydrogenase (3-oxohexanoyl-CoA) (HACD2), EC 1.1.1.35
   3-Oxohexanoyl-CoA + proton + Nicotinamide adenine dinucleotide - reduced ⇌ (S)-3-Hydroxyhexanoyl-CoA + Nicotinamide adenine dinucleotide  (cytosol)
   Genes: (g.32186.CDS.468 and (g.32186.CDS.6991 or g.32186.CDS.2826 or g.32186.CDS.468 or g.32186.CDS.189 or g.32186.CDS.7960)) or (g.32186.CDS.468 or g.32186.CDS.7960 or g.32186.CDS.189 or g.32186.CDS.2826 or g.32186.CDS.6991)

91. 3-hydroxyacyl-CoA dehydrogenase (3-oxooctanoyl-CoA) (HACD3), EC 1.1.1.35
   3-Oxooctanoyl-CoA + proton + Nicotinamide adenine dinucleotide - reduced ⇌ (S)-3-Hydroxyoctanoyl-CoA + Nicotinamide adenine dinucleotide  (cytosol)
   Genes: (g.32186.CDS.468 and (g.32186.CDS.468 or g.32186.CDS.7960 or g.32186.CDS.189 or g.32186.CDS.2826 or g.32186.CDS.6991)) or (g.32186.CDS.468 or g.32186.CDS.7960 or g.32186.CDS.189 or g.32186.CDS.2826 or g.32186.CDS.6991)

92. 3-hydroxyacyl-CoA dehydratase (3-hydroxyoctanoyl-CoA) (ECOAH3), EC 4.2.1.17
   (S)-3-Hydroxyoctanoyl-CoA ⇌ Water + trans-Oct-2-enoyl-CoA  (cytosol)
   Genes: g.32186.CDS.7118 or g.32186.CDS.3337 or g.32186.CDS.1924 or g.32186.CDS.7113 or g.32186.CDS.1066 or g.32186.CDS.3984 or g.32186.CDS.4529 or g.32186.CDS.282 or g.32186.CDS.8236 or g.32186.CDS.4992 or g.32186.CDS.189 or g.32186.CDS.551 or g.32186.CDS.7498 or g.32186.CDS.4012 or g.32186.CDS.8443 or g.32186.CDS.8186 or g.32186.CDS.774 or g.32186.CDS.1418 or g.32186.CDS.2998 or g.32186.CDS.8602 or g.32186.CDS.8658 or g.32186.CDS.7491 or g.32186.CDS.3606 or g.32186.CDS.4038 or g.32186.CDS.7134 or g.32186.CDS.4741 or g.32186.CDS.7960 or g.32186.CDS.4698 or g.32186.CDS.1194 or g.32186.CDS.7547 or g.32186.CDS.4206 or g.32186.CDS.4074 or g.32186.CDS.3272 or g.32186.CDS.320 or g.32186.CDS.376 or g.32186.CDS.4212 or g.32186.CDS.799 or g.32186.CDS.8091 or g.32186.CDS.8676 or g.32186.CDS.3082 or g.32186.CDS.4797

93. acyl-CoA dehydrogenase (octanoyl-CoA), reversed (ACOAD3rev), EC 1.3.8.7, 1.3.8.8
   proton + Nicotinamide adenine dinucleotide - reduced + trans-Oct-2-enoyl-CoA → Nicotinamide adenine dinucleotide + Octanoyl-CoA (n-C8:0CoA)  (cytosol)
   Genes: g.32186.CDS.620 or g.32186.CDS.723 or g.32186.CDS.85 or g.32186.CDS.4123

94. 3-hydroxyacyl-CoA dehydrogenase (3-oxodecanoyl-CoA) (HACD4), EC 1.1.1.35
   3-Oxodecanoyl-CoA + proton + Nicotinamide adenine dinucleotide - reduced ⇌ (S)-3-Hydroxydecanoyl-CoA + Nicotinamide adenine dinucleotide  (cytosol)
   Genes: (g.32186.CDS.468 and (g.32186.CDS.7960 or g.32186.CDS.189 or g.32186.CDS.468 or g.32186.CDS.6991 or g.32186.CDS.2826)) or (g.32186.CDS.468 or g.32186.CDS.189 or g.32186.CDS.7960 or g.32186.CDS.6991 or g.32186.CDS.2826)

95. 3-hydroxyacyl-CoA dehydratase (3-hydroxydecanoyl-CoA) (ECOAH4), EC 4.2.1.17
   (S)-3-Hydroxydecanoyl-CoA ⇌ trans-Dec-2-enoyl-CoA + Water  (cytosol)
   Genes: g.32186.CDS.189 or g.32186.CDS.551 or g.32186.CDS.7498 or g.32186.CDS.4012 or g.32186.CDS.8443 or g.32186.CDS.774 or g.32186.CDS.8186 or g.32186.CDS.1418 or g.32186.CDS.7118 or g.32186.CDS.7113 or g.32186.CDS.1924 or g.32186.CDS.1066 or g.32186.CDS.3337 or g.32186.CDS.3984 or g.32186.CDS.4529 or g.32186.CDS.4992 or g.32186.CDS.8236 or g.32186.CDS.282 or g.32186.CDS.4206 or g.32186.CDS.1194 or g.32186.CDS.7547 or g.32186.CDS.320 or g.32186.CDS.4074 or g.32186.CDS.3272 or g.32186.CDS.799 or g.32186.CDS.8091 or g.32186.CDS.376 or g.32186.CDS.4212 or g.32186.CDS.3082 or g.32186.CDS.4797 or g.32186.CDS.8676 or g.32186.CDS.8658 or g.32186.CDS.7491 or g.32186.CDS.2998 or g.32186.CDS.8602 or g.32186.CDS.3606 or g.32186.CDS.4038 or g.32186.CDS.7134 or g.32186.CDS.4741 or g.32186.CDS.4698 or g.32186.CDS.7960

96. acyl-CoA dehydrogenase (decanoyl-CoA), reversed (ACOAD4rev), EC 1.3.8.7, 1.3.8.8
   trans-Dec-2-enoyl-CoA + proton + Nicotinamide adenine dinucleotide - reduced → Decanoyl-CoA (n-C10:0CoA) + Nicotinamide adenine dinucleotide  (cytosol)
   Genes: g.32186.CDS.620 or g.32186.CDS.723 or g.32186.CDS.85 or g.32186.CDS.4123

97. 3-hydroxyacyl-CoA dehydrogenase (3-oxododecanoyl-CoA) (HACD5), EC 1.1.1.35
   3-Oxododecanoyl-CoA + proton + Nicotinamide adenine dinucleotide - reduced ⇌ (S)-3-Hydroxydodecanoyl-CoA + Nicotinamide adenine dinucleotide  (cytosol)
   Genes: ((g.32186.CDS.6991 or g.32186.CDS.2826 or g.32186.CDS.189 or g.32186.CDS.7960 or g.32186.CDS.468) and g.32186.CDS.468) or (g.32186.CDS.2826 or g.32186.CDS.6991 or g.32186.CDS.189 or g.32186.CDS.7960 or g.32186.CDS.468)

98. 3-hydroxyacyl-CoA dehydratase (3-hydroxydodecanoyl-CoA) (ECOAH5), EC 4.2.1.17
   (S)-3-Hydroxydodecanoyl-CoA ⇌ trans-Dodec-2-enoyl-CoA + Water  (cytosol)
   Genes: g.32186.CDS.282 or g.32186.CDS.4992 or g.32186.CDS.8236 or g.32186.CDS.4529 or g.32186.CDS.3984 or g.32186.CDS.3337 or g.32186.CDS.1066 or g.32186.CDS.7113 or g.32186.CDS.1924 or g.32186.CDS.7118 or g.32186.CDS.1418 or g.32186.CDS.8186 or g.32186.CDS.774 or g.32186.CDS.8443 or g.32186.CDS.4012 or g.32186.CDS.189 or g.32186.CDS.551 or g.32186.CDS.7498 or g.32186.CDS.7960 or g.32186.CDS.4698 or g.32186.CDS.7134 or g.32186.CDS.4038 or g.32186.CDS.4741 or g.32186.CDS.3606 or g.32186.CDS.2998 or g.32186.CDS.8602 or g.32186.CDS.7491 or g.32186.CDS.8658 or g.32186.CDS.8676 or g.32186.CDS.4797 or g.32186.CDS.3082 or g.32186.CDS.4212 or g.32186.CDS.376 or g.32186.CDS.8091 or g.32186.CDS.799 or g.32186.CDS.4074 or g.32186.CDS.3272 or g.32186.CDS.320 or g.32186.CDS.7547 or g.32186.CDS.1194 or g.32186.CDS.4206

99. acyl-CoA dehydrogenase (dodecanoyl-CoA), reversed (ACOAD5rev), EC 1.3.8.7, 1.3.8.8
   trans-Dodec-2-enoyl-CoA + proton + Nicotinamide adenine dinucleotide - reduced → Dodecanoyl-CoA (n-C12:0CoA) + Nicotinamide adenine dinucleotide  (cytosol)
   Genes: g.32186.CDS.620 or g.32186.CDS.723 or g.32186.CDS.85 or g.32186.CDS.4123

100. 3-hydroxyacyl-CoA dehydrogenase (3-oxotetradecanoyl-CoA) (HACD6), EC 1.1.1.35
   3-Oxotetradecanoyl-CoA + proton + Nicotinamide adenine dinucleotide - reduced ⇌ (S)-3-Hydroxytetradecanoyl-CoA + Nicotinamide adenine dinucleotide  (cytosol)
   Genes: ((g.32186.CDS.468 or g.32186.CDS.189 or g.32186.CDS.7960 or g.32186.CDS.6991 or g.32186.CDS.2826) and g.32186.CDS.468) or (g.32186.CDS.2826 or g.32186.CDS.6991 or g.32186.CDS.189 or g.32186.CDS.7960 or g.32186.CDS.468)

101. 3-hydroxyacyl-CoA dehydratase (3-hydroxytetradecanoyl-CoA) (ECOAH6), EC 4.2.1.17
   (S)-3-Hydroxytetradecanoyl-CoA ⇌ Water + trans-Tetradec-2-enoyl-CoA  (cytosol)
   Genes: g.32186.CDS.4992 or g.32186.CDS.8236 or g.32186.CDS.282 or g.32186.CDS.3984 or g.32186.CDS.4529 or g.32186.CDS.7113 or g.32186.CDS.1924 or g.32186.CDS.1066 or g.32186.CDS.3337 or g.32186.CDS.7118 or g.32186.CDS.1418 or g.32186.CDS.774 or g.32186.CDS.8186 or g.32186.CDS.4012 or g.32186.CDS.8443 or g.32186.CDS.551 or g.32186.CDS.7498 or g.32186.CDS.189 or g.32186.CDS.4038 or g.32186.CDS.7134 or g.32186.CDS.4741 or g.32186.CDS.7960 or g.32186.CDS.4698 or g.32186.CDS.3606 or g.32186.CDS.8658 or g.32186.CDS.7491 or g.32186.CDS.2998 or g.32186.CDS.8602 or g.32186.CDS.3082 or g.32186.CDS.4797 or g.32186.CDS.8676 or g.32186.CDS.799 or g.32186.CDS.8091 or g.32186.CDS.376 or g.32186.CDS.4212 or g.32186.CDS.320 or g.32186.CDS.3272 or g.32186.CDS.4074 or g.32186.CDS.4206 or g.32186.CDS.1194 or g.32186.CDS.7547

102. acyl-CoA dehydrogenase (tetradecanoyl-CoA), reversed (ACOAD6rev), EC 1.3.8.7, 1.3.8.8
   proton + Nicotinamide adenine dinucleotide - reduced + trans-Tetradec-2-enoyl-CoA → Nicotinamide adenine dinucleotide + Tetradecanoyl-CoA (n-C14:0CoA)  (cytosol)
   Genes: g.32186.CDS.85 or g.32186.CDS.4123 or g.32186.CDS.620 or g.32186.CDS.723

103. 3-hydroxyacyl-CoA dehydrogenase (3-oxohexadecanoyl-CoA) (HACD7), EC 1.1.1.35
   3-oxopalmitoyl-CoA(4-) + proton + Nicotinamide adenine dinucleotide - reduced ⇌ (S)-3-Hydroxyhexadecanoyl-CoA + Nicotinamide adenine dinucleotide  (cytosol)
   Genes: (g.32186.CDS.468 and (g.32186.CDS.468 or g.32186.CDS.189 or g.32186.CDS.7960 or g.32186.CDS.2826 or g.32186.CDS.6991)) or (g.32186.CDS.468 or g.32186.CDS.189 or g.32186.CDS.7960 or g.32186.CDS.2826 or g.32186.CDS.6991)

104. 3-hydroxyacyl-CoA dehydratase (3-hydroxyhexadecanoyl-CoA) (ECOAH7), EC 4.2.1.17
   (S)-3-Hydroxyhexadecanoyl-CoA ⇌ Water + trans-Hexadec-2-enoyl-CoA  (cytosol)
   Genes: g.32186.CDS.774 or g.32186.CDS.8186 or g.32186.CDS.1418 or g.32186.CDS.189 or g.32186.CDS.551 or g.32186.CDS.7498 or g.32186.CDS.8443 or g.32186.CDS.4012 or g.32186.CDS.3984 or g.32186.CDS.4529 or g.32186.CDS.8236 or g.32186.CDS.4992 or g.32186.CDS.282 or g.32186.CDS.7118 or g.32186.CDS.1924 or g.32186.CDS.7113 or g.32186.CDS.1066 or g.32186.CDS.3337 or g.32186.CDS.799 or g.32186.CDS.8091 or g.32186.CDS.376 or g.32186.CDS.4212 or g.32186.CDS.3082 or g.32186.CDS.4797 or g.32186.CDS.8676 or g.32186.CDS.4206 or g.32186.CDS.1194 or g.32186.CDS.7547 or g.32186.CDS.320 or g.32186.CDS.4074 or g.32186.CDS.3272 or g.32186.CDS.7134 or g.32186.CDS.4038 or g.32186.CDS.4741 or g.32186.CDS.4698 or g.32186.CDS.7960 or g.32186.CDS.8658 or g.32186.CDS.7491 or g.32186.CDS.8602 or g.32186.CDS.2998 or g.32186.CDS.3606

105. acyl-CoA dehydrogenase (hexadecanoyl-CoA), irreversible (ACOAD7i), EC 1.3.8.7, 1.3.8.8
   proton + trans-Hexadec-2-enoyl-CoA + Nicotinamide adenine dinucleotide - reduced → Nicotinamide adenine dinucleotide + Palmitoyl-CoA (n-C16:0CoA)  (cytosol)
   Genes: g.32186.CDS.723 or g.32186.CDS.620 or g.32186.CDS.4123 or g.32186.CDS.85

106. 3-hydroxyadipyl-CoA dehydrogenase (NADH) (HADPCOADH3), EC 1.1.1.35
   (3S)-3-Hydroxyadipyl-CoA + Nicotinamide adenine dinucleotide → proton + Nicotinamide adenine dinucleotide - reduced + 3-Oxoadipyl-CoA  (cytosol)
   Genes: (g.32186.CDS.468 and (g.32186.CDS.468 or g.32186.CDS.7960 or g.32186.CDS.189 or g.32186.CDS.6991 or g.32186.CDS.2826)) or (g.32186.CDS.6991 or g.32186.CDS.2826 or g.32186.CDS.468 or g.32186.CDS.7960 or g.32186.CDS.189)

107. beta-ketoacyl-ACP synthase (KAS14), EC 2.3.1.41
   Acetyl-ACP + proton + Malonyl-[acyl-carrier protein] → acyl carrier protein + Acetoacetyl-ACP + Carbon dioxide  (cytosol)
   Genes: (g.32186.CDS.6231 and (g.32186.CDS.5124 or g.32186.CDS.8158 or g.32186.CDS.4908 or g.32186.CDS.4836)) or g.32186.CDS.1395 or g.32186.CDS.4728

108. 3-oxoacyl-[acyl-carrier-protein] reductase (n-C4:0) (3OAR40), EC 1.1.1.100
   Acetoacetyl-ACP + proton + Nicotinamide adenine dinucleotide phosphate - reduced ⇌ (3R)-3-Hydroxyacyl-[acyl-carrier protein] + Nicotinamide adenine dinucleotide phosphate  (cytosol)
   Genes: g.32186.CDS.740 or g.32186.CDS.8420 or g.32186.CDS.8377 or g.32186.CDS.5481 or g.32186.CDS.4384 or g.32186.CDS.3962 or g.32186.CDS.2327 or g.32186.CDS.8850 or g.32186.CDS.7770 or g.32186.CDS.1209 or g.32186.CDS.4780 or g.32186.CDS.3398 or g.32186.CDS.8520 or g.32186.CDS.3601 or g.32186.CDS.1462 or g.32186.CDS.9125 or g.32186.CDS.6843 or g.32186.CDS.4668 or g.32186.CDS.4946 or g.32186.CDS.7739 or g.32186.CDS.1995 or g.32186.CDS.1750 or g.32186.CDS.6137 or g.32186.CDS.205 or g.32186.CDS.1003 or g.32186.CDS.4258 or g.32186.CDS.5697 or g.32186.CDS.7169 or g.32186.CDS.8356 or g.32186.CDS.8346 or g.32186.CDS.6952 or g.32186.CDS.8758 or g.32186.CDS.6591 or g.32186.CDS.2411 or g.32186.CDS.2009 or g.32186.CDS.5488 or g.32186.CDS.5710 or g.32186.CDS.7870

109. 3-hydroxyacyl-[acyl-carrier-protein] dehydratase (n-C4:0) (3HAD40), EC 4.2.1.59
   (3R)-3-Hydroxyacyl-[acyl-carrier protein] → But-2-enoyl-[acyl-carrier protein] + Water  (cytosol)
   Genes: g.32186.CDS.6228 or g.32186.CDS.1239

110. enoyl-[acyl-carrier-protein] reductase (NADPH) (n-C4:0) (EAR40y), EC 1.3.1.10
   But-2-enoyl-[acyl-carrier protein] + proton + Nicotinamide adenine dinucleotide phosphate - reduced → Butyryl-ACP (n-C4:0ACP) + Nicotinamide adenine dinucleotide phosphate  (cytosol)
   Genes: g.32186.CDS.3296 or g.32186.CDS.2653

111. 3-oxoacyl-[acyl-carrier-protein] synthase (n-C6:0) (3OAS60), EC 2.3.1.41
   Butyryl-ACP (n-C4:0ACP) + proton + Malonyl-[acyl-carrier protein] → 3-Oxohexanoyl-[acyl-carrier protein] + acyl carrier protein + Carbon dioxide  (cytosol)
   Genes: (g.32186.CDS.6231 and (g.32186.CDS.4836 or g.32186.CDS.5124 or g.32186.CDS.4908 or g.32186.CDS.8158)) or g.32186.CDS.1395 or g.32186.CDS.4728

112. 3-oxoacyl-[acyl-carrier-protein] reductase (n-C6:0) (3OAR60), EC 1.1.1.100
   3-Oxohexanoyl-[acyl-carrier protein] + proton + Nicotinamide adenine dinucleotide phosphate - reduced ⇌ (R)-3-Hydroxyhexanoyl-[acyl-carrier protein] + Nicotinamide adenine dinucleotide phosphate  (cytosol)
   Genes: g.32186.CDS.6952 or g.32186.CDS.8758 or g.32186.CDS.6591 or g.32186.CDS.2411 or g.32186.CDS.8356 or g.32186.CDS.8346 or g.32186.CDS.5710 or g.32186.CDS.7870 or g.32186.CDS.2009 or g.32186.CDS.5488 or g.32186.CDS.7739 or g.32186.CDS.1995 or g.32186.CDS.1750 or g.32186.CDS.4946 or g.32186.CDS.5697 or g.32186.CDS.7169 or g.32186.CDS.6137 or g.32186.CDS.1003 or g.32186.CDS.205 or g.32186.CDS.4258 or g.32186.CDS.3398 or g.32186.CDS.9125 or g.32186.CDS.6843 or g.32186.CDS.4668 or g.32186.CDS.8520 or g.32186.CDS.1462 or g.32186.CDS.3601 or g.32186.CDS.4384 or g.32186.CDS.3962 or g.32186.CDS.2327 or g.32186.CDS.740 or g.32186.CDS.8420 or g.32186.CDS.8377 or g.32186.CDS.5481 or g.32186.CDS.4780 or g.32186.CDS.1209 or g.32186.CDS.8850 or g.32186.CDS.7770

113. 3-hydroxyacyl-[acyl-carrier-protein] dehydratase (n-C6:0) (3HAD60), EC 4.2.1.59
   (R)-3-Hydroxyhexanoyl-[acyl-carrier protein] → Water + trans-Hex-2-enoyl-[acyl-carrier protein]  (cytosol)
   Genes: g.32186.CDS.1239 or g.32186.CDS.6228

114. enoyl-[acyl-carrier-protein] reductase (NADPH) (n-C6:0) (EAR60y), EC 1.3.1.10
   proton + Nicotinamide adenine dinucleotide phosphate - reduced + trans-Hex-2-enoyl-[acyl-carrier protein] → Hexanoyl-ACP (n-C6:0ACP) + Nicotinamide adenine dinucleotide phosphate  (cytosol)
   Genes: g.32186.CDS.2653 or g.32186.CDS.3296

115. 3-oxoacyl-[acyl-carrier-protein] synthase (n-C8:0) (3OAS80), EC 2.3.1.41
   proton + Hexanoyl-ACP (n-C6:0ACP) + Malonyl-[acyl-carrier protein] → 3-Oxooctanoyl-[acyl-carrier protein] + acyl carrier protein + Carbon dioxide  (cytosol)
   Genes: (g.32186.CDS.6231 and (g.32186.CDS.5124 or g.32186.CDS.8158 or g.32186.CDS.4908 or g.32186.CDS.4836)) or g.32186.CDS.1395 or g.32186.CDS.4728

116. 3-oxoacyl-[acyl-carrier-protein] reductase (n-C8:0) (3OAR80), EC 1.1.1.100
   3-Oxooctanoyl-[acyl-carrier protein] + proton + Nicotinamide adenine dinucleotide phosphate - reduced ⇌ (R)-3-Hydroxyoctanoyl-[acyl-carrier protein] + Nicotinamide adenine dinucleotide phosphate  (cytosol)
   Genes: g.32186.CDS.4780 or g.32186.CDS.1209 or g.32186.CDS.8850 or g.32186.CDS.7770 or g.32186.CDS.2327 or g.32186.CDS.4384 or g.32186.CDS.3962 or g.32186.CDS.5481 or g.32186.CDS.740 or g.32186.CDS.8420 or g.32186.CDS.8377 or g.32186.CDS.4668 or g.32186.CDS.6843 or g.32186.CDS.9125 or g.32186.CDS.8520 or g.32186.CDS.3601 or g.32186.CDS.1462 or g.32186.CDS.3398 or g.32186.CDS.5697 or g.32186.CDS.7169 or g.32186.CDS.1003 or g.32186.CDS.205 or g.32186.CDS.4258 or g.32186.CDS.6137 or g.32186.CDS.1750 or g.32186.CDS.7739 or g.32186.CDS.1995 or g.32186.CDS.4946 or g.32186.CDS.7870 or g.32186.CDS.5710 or g.32186.CDS.2009 or g.32186.CDS.5488 or g.32186.CDS.6591 or g.32186.CDS.2411 or g.32186.CDS.6952 or g.32186.CDS.8758 or g.32186.CDS.8356 or g.32186.CDS.8346

117. 3-hydroxyacyl-[acyl-carrier-protein] dehydratase (n-C8:0) (3HAD80), EC 4.2.1.59
   (R)-3-Hydroxyoctanoyl-[acyl-carrier protein] → Water + trans-Oct-2-enoyl-[acyl-carrier protein]  (cytosol)
   Genes: g.32186.CDS.6228 or g.32186.CDS.1239

118. enoyl-[acyl-carrier-protein] reductase (NADPH) (n-C8:0) (EAR80y), EC 1.3.1.10
   proton + Nicotinamide adenine dinucleotide phosphate - reduced + trans-Oct-2-enoyl-[acyl-carrier protein] → Nicotinamide adenine dinucleotide phosphate + Octanoyl-ACP (n-C8:0ACP)  (cytosol)
   Genes: g.32186.CDS.2653 or g.32186.CDS.3296

119. 3-oxoacyl-[acyl-carrier-protein] synthase (n-C10:0) (3OAS100), EC 2.3.1.41
   proton + Malonyl-[acyl-carrier protein] + Octanoyl-ACP (n-C8:0ACP) → 3-Oxodecanoyl-[acyl-carrier protein] + acyl carrier protein + Carbon dioxide  (cytosol)
   Genes: (g.32186.CDS.6231 and (g.32186.CDS.4836 or g.32186.CDS.5124 or g.32186.CDS.4908 or g.32186.CDS.8158)) or g.32186.CDS.1395 or g.32186.CDS.4728

120. 3-oxoacyl-[acyl-carrier-protein] reductase (n-C10:0) (3OAR100), EC 1.1.1.100
   3-Oxodecanoyl-[acyl-carrier protein] + proton + Nicotinamide adenine dinucleotide phosphate - reduced ⇌ (R)-3-Hydroxydecanoyl-[acyl-carrier protein] + Nicotinamide adenine dinucleotide phosphate  (cytosol)
   Genes: g.32186.CDS.3398 or g.32186.CDS.9125 or g.32186.CDS.6843 or g.32186.CDS.4668 or g.32186.CDS.8520 or g.32186.CDS.1462 or g.32186.CDS.3601 or g.32186.CDS.4384 or g.32186.CDS.3962 or g.32186.CDS.2327 or g.32186.CDS.740 or g.32186.CDS.8377 or g.32186.CDS.8420 or g.32186.CDS.5481 or g.32186.CDS.1209 or g.32186.CDS.4780 or g.32186.CDS.8850 or g.32186.CDS.7770 or g.32186.CDS.6952 or g.32186.CDS.8758 or g.32186.CDS.6591 or g.32186.CDS.2411 or g.32186.CDS.8356 or g.32186.CDS.8346 or g.32186.CDS.7870 or g.32186.CDS.5710 or g.32186.CDS.2009 or g.32186.CDS.5488 or g.32186.CDS.7739 or g.32186.CDS.1995 or g.32186.CDS.1750 or g.32186.CDS.4946 or g.32186.CDS.5697 or g.32186.CDS.7169 or g.32186.CDS.6137 or g.32186.CDS.205 or g.32186.CDS.1003 or g.32186.CDS.4258

121. 3-hydroxyacyl-[acyl-carrier-protein] dehydratase (n-C10:0) (3HAD100), EC 4.2.1.59
   (R)-3-Hydroxydecanoyl-[acyl-carrier protein] → Water + trans-Dec-2-enoyl-[acyl-carrier protein]  (cytosol)
   Genes: (g.32186.CDS.1239 or g.32186.CDS.6228) or (g.32186.CDS.1239 or g.32186.CDS.6228)

122. enoyl-[acyl-carrier-protein] reductase (NADPH) (n-C10:0) (EAR100y), EC 1.3.1.10
   proton + Nicotinamide adenine dinucleotide phosphate - reduced + trans-Dec-2-enoyl-[acyl-carrier protein] → Decanoyl-ACP (n-C10:0ACP) + Nicotinamide adenine dinucleotide phosphate  (cytosol)
   Genes: g.32186.CDS.3296 or g.32186.CDS.2653

123. 3-oxoacyl-[acyl-carrier-protein] synthase (n-C12:0) (3OAS120), EC 2.3.1.41
   Decanoyl-ACP (n-C10:0ACP) + proton + Malonyl-[acyl-carrier protein] → 3-Oxododecanoyl-[acyl-carrier protein] + acyl carrier protein + Carbon dioxide  (cytosol)
   Genes: ((g.32186.CDS.4836 or g.32186.CDS.5124 or g.32186.CDS.4908 or g.32186.CDS.8158) and g.32186.CDS.6231) or g.32186.CDS.1395 or g.32186.CDS.4728

124. 3-oxoacyl-[acyl-carrier-protein] reductase (n-C12:0) (3OAR120), EC 1.1.1.100
   3-Oxododecanoyl-[acyl-carrier protein] + proton + Nicotinamide adenine dinucleotide phosphate - reduced ⇌ (R)-3-Hydroxydodecanoyl-[acyl-carrier protein] + Nicotinamide adenine dinucleotide phosphate  (cytosol)
   Genes: g.32186.CDS.5488 or g.32186.CDS.2009 or g.32186.CDS.5710 or g.32186.CDS.7870 or g.32186.CDS.8346 or g.32186.CDS.8356 or g.32186.CDS.2411 or g.32186.CDS.6591 or g.32186.CDS.8758 or g.32186.CDS.6952 or g.32186.CDS.4258 or g.32186.CDS.1003 or g.32186.CDS.205 or g.32186.CDS.6137 or g.32186.CDS.7169 or g.32186.CDS.5697 or g.32186.CDS.4946 or g.32186.CDS.1750 or g.32186.CDS.1995 or g.32186.CDS.7739 or g.32186.CDS.1462 or g.32186.CDS.3601 or g.32186.CDS.8520 or g.32186.CDS.4668 or g.32186.CDS.9125 or g.32186.CDS.6843 or g.32186.CDS.3398 or g.32186.CDS.7770 or g.32186.CDS.8850 or g.32186.CDS.4780 or g.32186.CDS.1209 or g.32186.CDS.5481 or g.32186.CDS.8377 or g.32186.CDS.8420 or g.32186.CDS.740 or g.32186.CDS.2327 or g.32186.CDS.3962 or g.32186.CDS.4384

125. 3-hydroxyacyl-[acyl-carrier-protein] dehydratase (n-C12:0) (3HAD120), EC 4.2.1.59
   (R)-3-Hydroxydodecanoyl-[acyl-carrier protein] → Water + trans-Dodec-2-enoyl-[acyl-carrier protein]  (cytosol)
   Genes: (g.32186.CDS.1239 or g.32186.CDS.6228) or (g.32186.CDS.6228 or g.32186.CDS.1239)

126. enoyl-[acyl-carrier-protein] reductase (NADPH) (n-C12:0) (EAR120y), EC 1.3.1.10
   proton + Nicotinamide adenine dinucleotide phosphate - reduced + trans-Dodec-2-enoyl-[acyl-carrier protein] → Dodecanoyl-ACP (n-C12:0ACP) + Nicotinamide adenine dinucleotide phosphate  (cytosol)
   Genes: g.32186.CDS.2653 or g.32186.CDS.3296

127. 3-oxoacyl-[acyl-carrier-protein] synthase (n-C14:0) (3OAS140), EC 2.3.1.41
   Dodecanoyl-ACP (n-C12:0ACP) + proton + Malonyl-[acyl-carrier protein] → 3-Oxotetradecanoyl-[acyl-carrier protein] + acyl carrier protein + Carbon dioxide  (cytosol)
   Genes: (g.32186.CDS.6231 and (g.32186.CDS.4836 or g.32186.CDS.8158 or g.32186.CDS.4908 or g.32186.CDS.5124)) or g.32186.CDS.1395 or g.32186.CDS.4728

128. 3-oxoacyl-[acyl-carrier-protein] reductase (n-C14:0) (3OAR140), EC 1.1.1.100
   3-Oxotetradecanoyl-[acyl-carrier protein] + proton + Nicotinamide adenine dinucleotide phosphate - reduced ⇌ (R)-3-Hydroxytetradecanoyl-[acyl-carrier protein] + Nicotinamide adenine dinucleotide phosphate  (cytosol)
   Genes: g.32186.CDS.4780 or g.32186.CDS.1209 or g.32186.CDS.8850 or g.32186.CDS.7770 or g.32186.CDS.2327 or g.32186.CDS.4384 or g.32186.CDS.3962 or g.32186.CDS.5481 or g.32186.CDS.8420 or g.32186.CDS.8377 or g.32186.CDS.740 or g.32186.CDS.4668 or g.32186.CDS.6843 or g.32186.CDS.9125 or g.32186.CDS.3601 or g.32186.CDS.1462 or g.32186.CDS.8520 or g.32186.CDS.3398 or g.32186.CDS.7169 or g.32186.CDS.5697 or g.32186.CDS.4258 or g.32186.CDS.1003 or g.32186.CDS.205 or g.32186.CDS.6137 or g.32186.CDS.1750 or g.32186.CDS.1995 or g.32186.CDS.7739 or g.32186.CDS.4946 or g.32186.CDS.5710 or g.32186.CDS.7870 or g.32186.CDS.5488 or g.32186.CDS.2009 or g.32186.CDS.2411 or g.32186.CDS.6591 or g.32186.CDS.8758 or g.32186.CDS.6952 or g.32186.CDS.8346 or g.32186.CDS.8356

129. 3-hydroxyacyl-[acyl-carrier-protein] dehydratase (n-C14:0) (3HAD140), EC 4.2.1.59
   (R)-3-Hydroxytetradecanoyl-[acyl-carrier protein] → Water + trans-Tetradec-2-enoyl-[acyl-carrier protein]  (cytosol)
   Genes: g.32186.CDS.1239 or g.32186.CDS.6228

130. enoyl-[acyl-carrier-protein] reductase (NADPH) (n-C14:0) (EAR140y), EC 1.3.1.10
   proton + Nicotinamide adenine dinucleotide phosphate - reduced + trans-Tetradec-2-enoyl-[acyl-carrier protein] → Myristoyl-ACP (n-C14:0ACP) + Nicotinamide adenine dinucleotide phosphate  (cytosol)
   Genes: g.32186.CDS.3296 or g.32186.CDS.2653

131. 3-oxoacyl-[acyl-carrier-protein] synthase (n-C16:0) (3OAS160), EC 2.3.1.41
   proton + Malonyl-[acyl-carrier protein] + Myristoyl-ACP (n-C14:0ACP) → 3-Oxohexadecanoyl-[acyl-carrier protein] + acyl carrier protein + Carbon dioxide  (cytosol)
   Genes: ((g.32186.CDS.4908 or g.32186.CDS.8158 or g.32186.CDS.5124 or g.32186.CDS.4836) and g.32186.CDS.6231) or g.32186.CDS.1395 or g.32186.CDS.4728

132. 3-oxoacyl-[acyl-carrier-protein] reductase (n-C16:0) (3OAR160), EC 1.1.1.100
   3-Oxohexadecanoyl-[acyl-carrier protein] + proton + Nicotinamide adenine dinucleotide phosphate - reduced ⇌ R-3-hydroxypalmitoyl-[acyl-carrier protein] + Nicotinamide adenine dinucleotide phosphate  (cytosol)
   Genes: g.32186.CDS.5481 or g.32186.CDS.740 or g.32186.CDS.8377 or g.32186.CDS.8420 or g.32186.CDS.2327 or g.32186.CDS.3962 or g.32186.CDS.4384 or g.32186.CDS.7770 or g.32186.CDS.8850 or g.32186.CDS.4780 or g.32186.CDS.1209 or g.32186.CDS.3398 or g.32186.CDS.8520 or g.32186.CDS.3601 or g.32186.CDS.1462 or g.32186.CDS.4668 or g.32186.CDS.6843 or g.32186.CDS.9125 or g.32186.CDS.4946 or g.32186.CDS.1750 or g.32186.CDS.7739 or g.32186.CDS.1995 or g.32186.CDS.205 or g.32186.CDS.1003 or g.32186.CDS.4258 or g.32186.CDS.6137 or g.32186.CDS.5697 or g.32186.CDS.7169 or g.32186.CDS.8356 or g.32186.CDS.8346 or g.32186.CDS.6591 or g.32186.CDS.2411 or g.32186.CDS.6952 or g.32186.CDS.8758 or g.32186.CDS.2009 or g.32186.CDS.5488 or g.32186.CDS.5710 or g.32186.CDS.7870

133. 3-hydroxyacyl-[acyl-carrier-protein] dehydratase (n-C16:0) (3HAD160), EC 4.2.1.59
   R-3-hydroxypalmitoyl-[acyl-carrier protein] → Water + trans-Hexadec-2-enoyl-[acyl-carrier protein]  (cytosol)
   Genes: g.32186.CDS.6228 or g.32186.CDS.1239

134. enoyl-[acyl-carrier-protein] reductase (NADPH) (n-C16:0) (EAR160y), EC 1.3.1.10
   proton + Nicotinamide adenine dinucleotide phosphate - reduced + trans-Hexadec-2-enoyl-[acyl-carrier protein] → Nicotinamide adenine dinucleotide phosphate + Palmitoyl-ACP (n-C16:0ACP)  (cytosol)
   Genes: g.32186.CDS.2653 or g.32186.CDS.3296

135. 3-oxoacyl-[acyl-carrier-protein] synthase (n-C18:0) (3OAS180), EC 2.3.1.41
   proton + Malonyl-[acyl-carrier protein] + Palmitoyl-ACP (n-C16:0ACP) → 3-Oxooctadecanoyl-[acyl-carrier protein] + acyl carrier protein + Carbon dioxide  (cytosol)
   Genes: g.32186.CDS.6231 and (g.32186.CDS.4908 or g.32186.CDS.8158 or g.32186.CDS.5124 or g.32186.CDS.4836)